Urate degradation in Spodoptera exigua

Class: Purine metabolism. Proteins placed by automatic annotation (unreviewed entries).

Sub-pathway: (S)-allantoin from urate
Step 1 of 3: factor independent urate hydroxylase (EC 1.7.3.3). Genes: HW555_005833 (A0A835GJF6)
  urate + O2 + H2O = 5-hydroxyisourate + H2O2 [RHEA:21368]
Step 3 of 3: 2-oxo-4-hydroxy-4-carboxy-5-ureidoimidazoline decarboxylase (EC 4.1.1.97). Genes: HW555_008653 (A0A835GDH0)
  5-hydroxy-2-oxo-4-ureido-2,5-dihydro-1H-imidazole-5-carboxylate + H(+) = (S)-allantoin + CO2 [RHEA:26301]
